Aeromicrobium yanjiei MF47

Carbohydrate-active enzymes of this genome, by CAZy family (locus or protein name [GenBank protein]).
Taxonomy ID: 2662028
Lineage: cellular organisms; Bacteria; Bacillati; Actinomycetota; Actinomycetes; Propionibacteriales; Nocardioidaceae; Aeromicrobium
Glycoside Hydrolases (GH) in 26 proteins; GlycosylTransferases (GT) in 45 proteins; Carbohydrate Esterases (CE) in 2 proteins; Carbohydrate-Binding Modules (CBM) in 6 proteins

GH1
  GEV26_11270 [QGG41901.1]
GH3
  GEV26_14705 [QGG42526.1]
  GEV26_05015 [QGG40774.1]
GH6
  GEV26_13870 [QGG42375.1]
GH13
  GEV26_12330 (TreY) [QGG42092.1]
  GEV26_12295 (TreS) [QGG42085.1]
  GEV26_05335 [QGG40827.1]
  GEV26_12300 [QGG42086.1]
GH15
  GEV26_14585 [QGG42502.1]
GH16
  GEV26_08585 [QGG41413.1]
GH18
  GEV26_11370 [QGG41919.1]
GH18+CBM5+CBM5
  GEV26_12630 [QGG43281.1]
GH43
  GEV26_10030 [QGG41669.1]
GH65
  GEV26_00580 [QGG39992.1]
GH77
  GEV26_12340 (MalQ) [QGG43275.1]
GH92
  GEV26_00930 [QGG40057.1]
GH114
  GEV26_14835 [QGG42551.1]
GH178
  GEV26_12275 [QGG42083.1]
GH184
  GEV26_12980 [QGG42207.1]
  GEV26_00160 [QGG39914.1]
GHnc
  GEV26_08150 [QGG41337.1]
  GEV26_10740 [QGG41802.1]
GT2
  GEV26_05530 [QGG40863.1]
  GEV26_08800 [QGG41452.1]
  GEV26_16005 [QGG42756.1]
  GEV26_13690 [QGG42340.1]
  GEV26_14355 [QGG42461.1]
  GEV26_14245 [QGG42441.1]
  GEV26_16200 [QGG42791.1]
  GEV26_12770 [QGG42167.1]
  GEV26_13750 [QGG42352.1]
  GEV26_00775 [QGG40028.1]
  GEV26_02355 [QGG40303.1]
  GEV26_16895 [QGG42917.1]
  GEV26_12625 [QGG42141.1]
  GEV26_01355 [QGG40130.1]
  GEV26_12925 [QGG42196.1]
  GEV26_00800 [QGG40033.1]
  GEV26_13855 [QGG43294.1]
  GEV26_04255 [QGG43160.1]
  GEV26_02925 (MftF) [QGG40405.1]
GT2+GT4
  GEV26_02325 (fragment) [QGG40297.1]
  GEV26_02320 (fragment) [QGG40296.1]
GT4
  GEV26_07215 [QGG41169.1]
  GEV26_02815 (MshA) [QGG40385.1]
  GEV26_00805 (fragment) [QGG40034.1]
  GEV26_02185 [QGG40274.1]
  GEV26_00795 [QGG40032.1]
  GEV26_00815 (fragment) [QGG40036.1]
  GEV26_00790 [QGG40031.1]
  GEV26_13755 [QGG42353.1]
  GEV26_12265 [QGG43272.1]
GT4+GTnc
  GEV26_13740 [QGG42350.1]
GT20
  GEV26_03095 [QGG40435.1]
GT26
  GEV26_10160 [QGG41693.1]
  GEV26_13790 [QGG42360.1]
GT28
  GEV26_06895 (MurG) [QGG41113.1]
GT39
  GEV26_13960 [QGG42390.1]
GT51
  GEV26_01510 [QGG40155.1]
  GEV26_17715 [QGG43066.1]
GT81
  GEV26_05080 [QGG40786.1]
GT119
  GEV26_06890 (FtsW) [QGG41112.1]
  GEV26_00400 [QGG39959.1]
GTnc
  GEV26_05375 [QGG40834.1]
CE14
  GEV26_13355 (McA) [QGG42279.1]
  GEV26_13015 (MshB) [QGG42214.1]
CBM48+GH13
  GEV26_12285 (GlgB) [QGG42084.1]
  GEV26_12325 (TreZ) (fragment) [QGG42091.1]
  GEV26_12335 (GlgX) [QGG42093.1]
  GEV26_12310 (GlgX) [QGG42088.1]
CBM50
  GEV26_12815 [QGG42176.1]